Organism: Lonicera japonica
Source: MapMan bin assignment (PLAZA 5.0)

Genes assigned to this bin (1):
- Lju124A7T24

MapMan bin: Protein biosynthesis > ribosome biogenesis > small ribosomal subunit (SSU) > SSU processome > pre-40S ribosomal subunit nuclear export > protein kinase (RIO2)
Identifier: 17.1.3.2.2.3
Parent bin: Protein biosynthesis > ribosome biogenesis > small ribosomal subunit (SSU) > SSU processome > pre-40S ribosomal subunit nuclear export
